Organism: Quercus lobata
Source: MapMan bin assignment (PLAZA 5.0)

Genes assigned to this bin (1):
- DIS1 (Actin-like ATPase superfamily protein)

MapMan bin: Cytoskeleton organisation > microfilament network > actin polymerisation > Arp2/3 actin polymerization initiation complex > component Arp3
Identifier: 20.2.2.1.2
Parent bin: Cytoskeleton organisation > microfilament network > actin polymerisation > Arp2/3 actin polymerization initiation complex
